A KEGG organism pathway
Organism: Microbulbifer celer (Prokaryotes > Bacteria > other Gammaproteobacteria > Microbulbifer)
The steps and any description are KEGG's general ones. This genome's genes are matched to them by orthology.

Reaction sequence 1 (genes listed for only part of it)
(1) D-Galactose <=> alpha-D-Galactose (R10619, EC 5.1.3.3). Catalysed by aldose 1-epimerase: LPW13_00325, LPW13_09175.
(2) alpha-D-Galactose => alpha-D-Galactose 1-phosphate. Reaction R01092. No gene is listed for this step.
(3) alpha-D-Galactose 1-phosphate + UDP-glucose <=> UDP-alpha-D-galactose + D-Glucose 1-phosphate. Reaction R00955. No gene is listed for this step.
(4) UDP-alpha-D-galactose <=> UDP-glucose. UDP-glucose <=> UDP-alpha-D-galactose (R00291, EC 5.1.3.2). Catalysed by UDP-glucose 4-epimerase: LPW13_08605, galE (LPW13_17800).

Further reactions
2-Dehydro-3-deoxy-D-galactonate => 2-Dehydro-3-deoxy-6-phospho-D-galactonate. ATP + 2-Dehydro-3-deoxy-D-galactonate <=> ADP + 2-Dehydro-3-deoxy-6-phospho-D-galactonate (R03387, EC 2.7.1.58). Catalysed by 2-dehydro-3-deoxygalactonokinase: LPW13_00345.
2-Dehydro-3-deoxy-6-phospho-D-galactonate => D-Glyceraldehyde 3-phosphate. 2-Dehydro-3-deoxy-6-phospho-D-galactonate <=> Pyruvate + D-Glyceraldehyde 3-phosphate (R01064, EC 4.1.2.21). Catalysed by 2-dehydro-3-deoxyphosphogalactonate aldolase: LPW13_00340.
D-Tagatose 6-phosphate <=> D-Tagatose 1,6-bisphosphate. D-Tagatose 6-phosphate + ATP <=> D-Tagatose 1,6-bisphosphate + ADP (R03236, EC 2.7.1.11). Catalysed by ATP-dependent phosphofructokinase / diphosphate-dependent phosphofructokinase: LPW13_10515.
D-Tagatose 1,6-bisphosphate <=> Glycerone phosphate + D-Glyceraldehyde 3-phosphate (R01069, EC 4.1.2.40). Catalysed by D-tagatose-1,6-bisphosphate aldolase subunit GatZ/KbaZ: LPW13_02255.
D-Galactose => D-Galactono-1,4-lactone. D-Galactose + NAD+ <=> D-Galactono-1,4-lactone + NADH + H+ (R01094, EC 1.1.1.48). Catalysed by galactose dehydrogenase: LPW13_00355.
D-Galactose => D-Galactono-1,4-lactone. D-Galactose + NADP+ <=> D-Galactono-1,4-lactone + NADPH + H+ (R01097, EC 1.1.1.120, 1.1.1.48). Catalysed by galactose dehydrogenase: LPW13_00355.
alpha-D-Glucose <=> alpha-D-Glucose 6-phosphate. ATP + alpha-D-Glucose <=> ADP + alpha-D-Glucose 6-phosphate (R01786, EC 2.7.1.2). Catalysed by glucokinase: glk (LPW13_13030).
Sucrose => D-Glucose + D-Fructose. Sucrose + H2O <=> D-Fructose + D-Glucose (R00801, EC 3.2.1.20). Catalysed by alpha-glucosidase: LPW13_12645.
D-Glucose 1-phosphate <=> UDP-glucose. UTP + D-Glucose 1-phosphate <=> Diphosphate + UDP-glucose (R00289, EC 2.7.7.9). Catalysed by UTP--glucose-1-phosphate uridylyltransferase: galU (LPW13_02085), galU (LPW13_11805).
D-Glucose 1-phosphate <=> alpha-D-Glucose 6-phosphate (R00959, EC 5.4.2.2). Catalysed by phosphomannomutase / phosphoglucomutase: LPW13_16380.
N-Acetyl-D-galactosamine 6-phosphate => D-Galactosamine 6-phosphate. N-Acetyl-D-galactosamine 6-phosphate + H2O <=> D-Galactosamine 6-phosphate + Acetate (R05168, EC 3.5.1.-). Catalysed by N-acetylgalactosamine-6-phosphate deacetylase: nagA (LPW13_02240).
D-Galactosamine 6-phosphate => D-Tagatose 6-phosphate. D-Galactosamine 6-phosphate + H2O <=> D-Tagatose 6-phosphate + Ammonia (R08365, EC 3.5.99.-). Catalysed by D-galactosamine 6-phosphate deaminase/isomerase: LPW13_02250.

Compounds on the reference map, across all species
UDP-glucose; D-Glucose; UDP-alpha-D-galactose; D-Fructose 6-phosphate; Sucrose; D-Fructose; D-Glucose 1-phosphate; Glycerone phosphate; Glycerol; D-Glyceraldehyde 3-phosphate; D-Galactose; myo-Inositol; D-Mannose; Lactose; alpha-D-Glucose; alpha-D-Galactose 1-phosphate; Raffinose; D-Glyceraldehyde; alpha-D-Glucose 6-phosphate; D-Sorbitol; D-Tagatose; D-Galactonate; alpha-D-Galactose; D-Tagatose 6-phosphate; D-Galactose 6-phosphate; N-Acetyl-D-galactosamine; 2-Dehydro-3-deoxy-D-galactonate; alpha-D-Galactosyl-(1->3)-1D-myo-inositol; 2-Dehydro-3-deoxy-6-phospho-D-galactonate; Stachyose; Galactitol; D-Galactosamine; D-Galactono-1,5-lactone; D-Galactono-1,4-lactone; UDP-alpha-D-galactofuranose; D-Tagatose 1,6-bisphosphate; Lactose 6'-phosphate; Melibiitol; Epimelibiose; 3-beta-D-Galactosyl-sn-glycerol; Melibiose; D-Gal alpha 1->6D-Gal alpha 1->6D-Glucose; Galactan; Galactitol 1-phosphate; N-Acetyl-D-galactosamine 6-phosphate; D-Galactosamine 6-phosphate

The pathway described above: Galactose metabolism - Microbulbifer celer
KEGG pathway mcel00052
Class: Metabolism > Carbohydrate metabolism

Related pathways
Glycolysis / Gluconeogenesis; Pentose phosphate pathway; Pentose and glucuronate interconversions; Fructose and mannose metabolism; Amino sugar and nucleotide sugar metabolism
